Carbohydrate-active enzymes of one genome, by CAZy family (locus or protein name [GenBank protein]).
Glycoside Hydrolases (GH) in 16 proteins; GlycosylTransferases (GT) in 24 proteins; Carbohydrate Esterases (CE) in 4 proteins; Carbohydrate-Binding Modules (CBM) in 5 proteins

GH3
  CTZ18_16335 [ATU54005.1]
GH23
  CTZ18_04035 [ATU51761.1]
  CTZ18_17940 [ATU54293.1]
  CTZ18_04055 [ATU51764.1]
  CTZ18_02330 [ATU51470.1]
GH23+CBM50+CBM50+CBM50+CBM50+CBM50+CBM50+CBM50+CBM50
  CTZ18_13185 [ATU53442.1]
GH25
  CTZ18_17895 [ATU54284.1]
GH103
  CTZ18_18845 [ATU54449.1]
  CTZ18_05590 (MltB) [ATU52049.1]
GH108
  CTZ18_13310 [ATU54595.1]
  CTZ18_07695 [ATU52433.1]
  CTZ18_06250 [ATU52170.1]
  CTZ18_12450 [ATU53314.1]
GHnc
  CTZ18_04500 [ATU51850.1]
  CTZ18_05585 [ATU52048.1]
GT2
  CTZ18_18560 [ATU54400.1]
  CTZ18_16235 [ATU53987.1]
  CTZ18_04210 [ATU51794.1]
  CTZ18_02760 [ATU51538.1]
  CTZ18_18550 [ATU54398.1]
  CTZ18_06405 [ATU52196.1]
  CTZ18_06750 (PgaC) [ATU52262.1]
  CTZ18_04710 [ATU51885.1]
  CTZ18_14155 (PgaC) [ATU53618.1]
GT4
  CTZ18_16645 [ATU54063.1]
  CTZ18_18540 [ATU54396.1]
  CTZ18_02765 [ATU51539.1]
  CTZ18_16325 [ATU54003.1]
GT19
  CTZ18_10020 [ATU52857.1]
GT20
  CTZ18_14935 (fragment) [ATU54612.1]
GT25
  CTZ18_02775 [ATU51541.1]
GT28
  CTZ18_00735 (MurG) [ATU51182.1]
GT30
  CTZ18_00855 [ATU51206.1]
GT51
  CTZ18_05775 (MrcB) [ATU52082.1]
  CTZ18_01475 [ATU54482.1]
  CTZ18_13905 (MtgA) [ATU53573.1]
GT119
  CTZ18_05595 [ATU52050.1]
  CTZ18_17580 (FtsW) [ATU54227.1]
GT129
  CTZ18_18555 [ATU54399.1]
CE4
  CTZ18_06745 (PgaB) [ATU52261.1]
  CTZ18_00665 [ATU51168.1]
CE4+GH153
  CTZ18_14160 (PgaB) [ATU53619.1]
CE11
  CTZ18_00765 [ATU51188.1]
CBM50
  CTZ18_18010 [ATU54301.1]
  CTZ18_04995 [ATU51942.1]
  CTZ18_00595 [ATU51155.1]
  CTZ18_14850 [ATU53742.1]

Name of this entry: Acinetobacter baumannii Ab4653.